L-proline degradation into L-glutamate in Microvirga lotononidis

Class: Amino-acid degradation. Proteins placed by automatic annotation (unreviewed entries).

Sub-pathway: L-glutamate from L-proline
Step 2 of 2: L-glutamate gamma-semialdehyde dehydrogenase (EC 1.2.1.88); proline dehydrogenase (EC 1.5.5.2). Genes: MicloDRAFT_00059040 (I4YMJ1)
  L-glutamate 5-semialdehyde + NAD(+) + H2O = L-glutamate + NADH + 2 H(+) [RHEA:30235]
  L-proline + a quinone = (S)-1-pyrroline-5-carboxylate + a quinol + H(+) [RHEA:23784]
